Ergot alkaloid biosynthesis in Bifiguratus adelaidae

Class: Alkaloid biosynthesis. Proteins placed by automatic annotation (unreviewed entries).

Other members. Genes: BZG36_02663 (A0A261Y1V6)
